7,8-dihydroneopterin triphosphate biosynthesis in Chitinophaga agri

Class: Cofactor biosynthesis. Proteins placed by automatic annotation (unreviewed entries).

Sub-pathway: 7,8-dihydroneopterin triphosphate from GTP
Step 1 of 1: GTP cyclohydrolase I (EC 3.5.4.16). Genes: folE (GWR21_14105, A0A6B9ZF52)
  GTP + H2O = 7,8-dihydroneopterin 3'-triphosphate + formate + H(+) [RHEA:17473]
